One subsystem of AGORA2 Helicobacter pylori 26695, a genome-scale metabolic model of Helicobacter pylori 26695, version 2.01: 8 reactions and 7 genes.
Reactions are grouped by the subsystem they have in other AGORA2 strains.

- Fe2+ + Protoporphyrin → 2 H+ + Protoheme in the cytoplasm. Ferrochelatase, Cytosol, encoded by 85962.8.peg.388.
- L-Glutamate 1-semialdehyde ⇌ 5-Amino-4-oxopentanoate in the cytoplasm. glutamate-1-semialdehyde aminotransferase (EC 5.4.3.8), encoded by 85962.8.peg.317.
- 2 5-Amino-4-oxopentanoate → 2 H2O + H+ + Porphobilinogen in the cytoplasm. Porphobilinogen Synthase (EC 4.2.1.24), encoded by 85962.8.peg.173.
- H2O + 4 Porphobilinogen → Hydroxymethylbilane + 4 Ammonium in the cytoplasm. Hydroxymethylbilane Synthase (EC 2.5.1.61, 4.3.1.8), encoded by 85962.8.peg.248.
- Hydroxymethylbilane → H2O + Uroporphyrinogen III in the cytoplasm. Uroporphyrinogen-Iii Synthase (EC 4.2.1.75), encoded by 85962.8.peg.1280.
- 4 H+ + Uroporphyrinogen III → 4 CO2 + Coproporphyrinogen III in the cytoplasm. Uroporphyrinogen Decarboxylase (Uroporphyrinogen Iii) (EC 4.1.1.37), encoded by 85962.8.peg.632.
- Coproporphyrinogen III + 2 H+ + O2 → 2 CO2 + 2 H2O + Protoporphyrinogen IX in the cytoplasm. Coproporphyrinogen Oxidase (O2 Required) (EC 1.3.3.3), encoded by 85962.8.peg.1282.
- UroporphyrinogenI + 4 H+ → 4 CO2 + Coproporphyrinogen I in the cytoplasm. uroporphyrinogen decarboxylase (uroporphyrinogen I) (EC 4.1.1.37), encoded by 85962.8.peg.632.

Genes: 85962.8.peg.1282, 85962.8.peg.388, 85962.8.peg.317, 85962.8.peg.248, 85962.8.peg.173, 85962.8.peg.1280, 85962.8.peg.632

Subsystem: Heme synthesis